Lysine biosynthesis in Halococcoides cellulosivorans HArcel1T

Genome GCF_003058365.1 (Euryarchaeota); 7 of 12 orthologous groups present.

- MetL1, Aspartate kinase (COG0527; EC 2.7.2.4): HARCEL1_RS01665 (WP_108380879.1, 392 aa)
  L-aspartate + ATP = 4-phospho-L-aspartate + ADP
- Asd, Aspartate-semialdehyde dehydrogenase (COG0136; EC 1.2.1.11): HARCEL1_RS05775 (WP_108381614.1, 345 aa)
  L-aspartate 4-semialdehyde + phosphate + NADP(+) = 4-phospho-L-aspartate + NADPH + H(+)
- DapA, 4-hydroxy-tetrahydrodipicolinate synthase (COG0329; EC 4.3.3.7): HARCEL1_RS06465 (WP_108381739.1, 303 aa)
  L-aspartate 4-semialdehyde + pyruvate = (2S,4S)-4-hydroxy-2,3,4,5-tetrahydrodipicolinate + H2O + H(+)
- DapB, 4-hydroxy-tetrahydrodipicolinate reductase (COG0289; EC 1.17.1.8): HARCEL1_RS06460 (WP_108381738.1, 255 aa)
  (1) (S)-2,3,4,5-tetrahydrodipicolinate + NAD(+) + H2O = (2S,4S)-4-hydroxy-2,3,4,5-tetrahydrodipicolinate + NADH + H(+). (2) (S)-2,3,4,5-tetrahydrodipicolinate + NADP(+) + H2O = (2S,4S)-4-hydroxy-2,3,4,5-tetrahydrodipicolinate + NADPH + H(+)
- DapD, Tetrahydrodipicolinate N-succinyltransferase (COG2171; EC 2.3.1.117): HARCEL1_RS06455 (WP_108381737.1, 276 aa)
  (S)-2,3,4,5-tetrahydrodipicolinate + succinyl-CoA + H2O = (S)-2-succinylamino-6-oxoheptanedioate + CoA
- LysA, Diaminopimelate decarboxylase (COG0019; EC 4.1.1.20): HARCEL1_RS00485 (WP_108380670.1, 407 aa)
  meso-2,6-diaminopimelate + H(+) = L-lysine + CO2
- LysX, LysW-2-aminoadipate ligase (COG0189; EC 6.3.2.43): HARCEL1_RS01525 (WP_108380857.1, 289 aa), HARCEL1_RS06375 (WP_108381721.1, 283 aa)
  [amino-group carrier protein]-C-terminal-L-glutamate + L-2-aminoadipate + ATP = [amino-group carrier protein]-C-terminal-N-(1,4-dicarboxybutan-1-yl)-L-glutamine + ADP + phosphate + H(+)
Not found in this genome: AbgB (COG1473), DapF (COG0253), ARO8 (COG1167), Lys2b (COG3320), Saccharopine reductase (COG1748)
